Thiamine diphosphate biosynthesis in Methanothermobacter tenebrarum

Class: Cofactor biosynthesis. Proteins placed by automatic annotation (unreviewed entries).

Sub-pathway: thiamine diphosphate from thiamine phosphate
Step 1 of 1: thiamine-phosphate kinase (EC 2.7.4.16). Genes: thiL (DPC56_05415, A0A328PB66)
  thiamine phosphate + ATP = thiamine diphosphate + ADP [RHEA:15913]

Not placed at a step:
Member: tRNA uracil 4-sulfurtransferase (EC 2.8.1.4). Genes: thiI (DPC56_04310, A0A328PFF0)
  [ThiI sulfur-carrier protein]-S-sulfanyl-L-cysteine + a uridine in tRNA + 2 reduced [2Fe-2S]-[ferredoxin] + ATP + H(+) = [ThiI sulfur-carrier protein]-L-cysteine + a 4-thiouridine in tRNA + 2 oxidized [2Fe-2S]-[ferredoxin] + AMP + diphosphate [RHEA:24176]
  [ThiS sulfur-carrier protein]-C-terminal Gly-Gly-AMP + S-sulfanyl-L-cysteinyl-[cysteine desulfurase] + AH2 = [ThiS sulfur-carrier protein]-C-terminal-Gly-aminoethanethioate + L-cysteinyl-[cysteine desulfurase] + A + AMP + 2 H(+) [RHEA:43340]
Member: phosphomethylpyrimidine synthase (EC 4.1.99.17). Genes: thiC (DPC56_00315, A0A328PBI9), thiC (DPC56_07555, A0A328PFW1)
  5-amino-1-(5-phospho-beta-D-ribosyl)imidazole + S-adenosyl-L-methionine = 4-amino-2-methyl-5-(phosphooxymethyl)pyrimidine + CO + 5'-deoxyadenosine + formate + L-methionine + 3 H(+) [RHEA:24840]
Member: sulfide-dependent adenosine diphosphate thiazole synthase (EC 2.4.2.59). Genes: thi4 (DPC56_04585, A0A328PFJ5)
  hydrogen sulfide + glycine + NAD(+) = ADP-5-ethyl-4-methylthiazole-2-carboxylate + nicotinamide + 3 H2O + H(+) [RHEA:55704]
